A KEGG organism pathway
Organism: Neurospora crassa (Eukaryotes > Fungi > Ascomycetes > Sordariomycetes)
Derived from the reference map by orthology, which does not show that the pathway is active here.

Genes
* NCU05876: pH-response regulator protein palA/rim-20 [K12200]
* NCU07991: DUF292 domain-containing protein [K19476]
* NCU01854: hypothetical protein [K12197]
* NCU01282: vacuolar-sorting protein snf-7 [K12194]
* NCU05195: hypothetical protein [K15053]
* NCU06942: vacuolar protein sorting-associated protein VPS4 [K12196]
* NCU05753: ESCRT-I component [K12183]

This pathway is Virion - Hepatitis viruses - Neurospora crassa.
KEGG pathway ncr03272
Class: Genetic Information Processing > Information processing in viruses
